Drug metabolism - other enzymes in unclassified Clostridiales 5 (metagenomic species pangenome msp_0384)
Subsystem of Gut microbiome atlas model msp_0384, a genome-scale metabolic model of unclassified Clostridiales 5 (metagenomic species pangenome msp_0384). It holds 10 reactions.
The model file names no subsystems; reactions are grouped by the subsystem or pathway that their identifiers have in BiGG, VMH, KEGG or MetaCyc, so a group may be only a fragment of its pathway.

1. 5'-deoxy-5-fluorocytidine aminohydrolase (rxn11749), EC 3.5.4.5
   NH3 + Doxifluridine -> H2O + H+ + 5'-Deoxy-5-fluorocytidine  (cytosol)

2. 5-fluorouridine:phosphate alpha-D-ribosyltransferase (rxn11757), EC 2.4.2.3
   Ribose 1-phosphate + 5-FU <-> Phosphate + H+ + 5-Fluorouridine  (cytosol)

3. ATP:5-fluorouridine 5'-phosphotransferase (rxn11760), EC 2.7.1.48
   ATP + 5-Fluorouridine <-> ADP + 5-Fluorouridine monophosphate  (cytosol)

4. 5-fluorouridine monophosphate:diphosphate (rxn11759), EC 2.4.2.10
   PRPP + 5-FU -> PPi + 5-Fluorouridine monophosphate  (cytosol)

5. ATP:5-fluorodeoxyuridine 5'-phosphotransferase (rxn11761), EC 2.7.1.21
   ATP + Floxuridine -> ADP + 5-Fluorodeoxyuridine monophosphate  (cytosol)

6. 6-thioinosine 5'-monophosphate:diphosphate (rxn11765), EC 2.4.2.8
   PRPP + Mercaptopurine <-> PPi + 6-Thioinosine 5'-monophosphate  (cytosol)

7. 6-thioinosine 5'-monophosphate:NAD+ oxidoreductase (rxn11768), EC 1.1.1.205
   H2O + NAD + 6-Thioinosine 5'-monophosphate <-> NADH + H+ + 6-Thioxanthine 5'-monophosphate  (cytosol)

8. 6-methylthiopurine 5'-monophosphate ribonucleotide:diphosphate (rxn11766), EC 2.4.2.8
   PRPP + 6-Methylmercaptopurine -> PPi + 6-Methylthioinosine-5'-monophosphate  (cytosol)

9. 6-thioguanosine monophosphate:diphosphate (rxn11773), EC 2.4.2.8
   PRPP + Thioguanine <-> PPi + 6-Thioguanosine monophosphate  (cytosol)

10. 6-thioxanthine 5'-monophosphate:L-glutamine amido-ligase (rxn11772), EC 6.3.5.2
   PPi + AMP + L-Glutamate + H+ + 6-Thioguanosine monophosphate -> H2O + ATP + L-Glutamine + 6-Thioxanthine 5'-monophosphate  (cytosol)